A KEGG organism pathway
Organism: Paenisporosarcina antarctica (Prokaryotes > Bacteria > Bacilli > Paenisporosarcina)
The steps and any description are KEGG's general ones. This genome's genes are matched to them by orthology.

## Reaction sequence 1
Step 1: GTP => 2,5-Diamino-6-(5-phospho-D-ribosylamino)pyrimidin-4(3H)-one. GTP + 4 H2O <=> Formate + 2,5-Diamino-6-(5-phospho-D-ribosylamino)pyrimidin-4(3H)-one + 2 Orthophosphate (R00425, EC 3.5.4.25). Catalysed by GTP cyclohydrolase II: E2636_03795; 3,4-dihydroxy 2-butanone 4-phosphate synthase / GTP cyclohydrolase II: E2636_03795, E2636_01695.
Step 2: 2,5-Diamino-6-(5-phospho-D-ribosylamino)pyrimidin-4(3H)-one => 5-Amino-6-(5'-phosphoribosylamino)uracil. 2,5-Diamino-6-(5-phospho-D-ribosylamino)pyrimidin-4(3H)-one + H2O <=> 5-Amino-6-(5'-phosphoribosylamino)uracil + Ammonia (R03459, EC 3.5.4.26). Catalysed by diaminohydroxyphosphoribosylaminopyrimidine deaminase / 5-amino-6-(5-phosphoribosylamino)uracil reductase: ribD (E2636_03800).
Step 3: 5-Amino-6-(5'-phosphoribosylamino)uracil => 5-Amino-6-(5'-phospho-D-ribitylamino)uracil. 5-Amino-6-(5'-phospho-D-ribitylamino)uracil + NADP+ <=> 5-Amino-6-(5'-phosphoribosylamino)uracil + NADPH + H+ (R03458, EC 1.1.1.193). Catalysed by diaminohydroxyphosphoribosylaminopyrimidine deaminase / 5-amino-6-(5-phosphoribosylamino)uracil reductase: ribD.
Step 4: 5-Amino-6-(5'-phospho-D-ribitylamino)uracil => 5-Amino-6-(1-D-ribitylamino)uracil. 5-Amino-6-(5'-phospho-D-ribitylamino)uracil + H2O <=> 5-Amino-6-(1-D-ribitylamino)uracil + Orthophosphate (R07280, EC 3.1.3.104). Catalysed by 5-amino-6-(5-phospho-D-ribitylamino)uracil phosphatase: E2636_11455.
Step 5: New starting compound: D-Ribulose 5-phosphate => L-3,4-Dihydroxybutan-2-one 4-phosphate. D-Ribulose 5-phosphate <=> L-3,4-Dihydroxybutan-2-one 4-phosphate + Formate (R07281, EC 4.1.99.12). Catalysed by 3,4-dihydroxy 2-butanone 4-phosphate synthase / GTP cyclohydrolase II: E2636_03795, E2636_01695.
Step 6: 5-Amino-6-(1-D-ribitylamino)uracil + L-3,4-Dihydroxybutan-2-one 4-phosphate => 6,7-Dimethyl-8-(D-ribityl)lumazine. 5-Amino-6-(1-D-ribitylamino)uracil + L-3,4-Dihydroxybutan-2-one 4-phosphate <=> 6,7-Dimethyl-8-(D-ribityl)lumazine + 2 H2O + Orthophosphate (R04457, EC 2.5.1.78). Catalysed by 6,7-dimethyl-8-ribityllumazine synthase: E2636_01690.
Step 7: 6,7-Dimethyl-8-(D-ribityl)lumazine => Riboflavin. 2 6,7-Dimethyl-8-(D-ribityl)lumazine <=> Riboflavin + 5-Amino-6-(1-D-ribitylamino)uracil (R00066, EC 2.5.1.9). Catalysed by riboflavin synthase: ribE (E2636_01700).
Step 8: Riboflavin => FMN. ATP + Riboflavin <=> ADP + FMN (R00549, EC 2.7.1.26). Catalysed by riboflavin kinase / FMN adenylyltransferase: ribF (E2636_10020).
Step 9: FMN => FAD. ATP + FMN <=> Diphosphate + FAD (R00161, EC 2.7.7.2). Catalysed by riboflavin kinase / FMN adenylyltransferase: ribF.

## Further reactions
FMN => Reduced FMN. Reduced FMN + NADP+ <=> FMN + NADPH + H+ (R05706, EC 1.5.1.38). Catalysed by FMN reductase: E2636_13915, E2636_16115, E2636_17005; FMN reductase (NADPH): nfsA (E2636_12485).
Dimethylallyl diphosphate => Dimethylallyl phosphate. Dimethylallyl diphosphate + H2O <=> Dimethylallyl phosphate + Orthophosphate (R12896, EC 3.6.1.-). Catalysed by ADP-ribose diphosphatase: E2636_09690.
Prenol => Dimethylallyl phosphate. Prenol + ATP <=> Dimethylallyl phosphate + ADP (R12897, EC 2.7.1.-). Catalysed by hydroxyethylthiazole kinase: thiM (E2636_03160).

This pathway is Riboflavin metabolism - Paenisporosarcina antarctica.
KEGG pathway panc00740
Class: Metabolism > Metabolism of cofactors and vitamins

## Modules complete in this genome
Riboflavin biosynthesis, plants and bacteria, GTP => riboflavin/FMN/FAD (M00125)
